Phosphonate and phosphinate metabolism - Pseudophryne corroboree (corroboree frog)
KEGG pathway pcob00440
Organism: Pseudophryne corroboree (corroboree frog) (Eukaryotes > Animals > Amphibians > Anura)
Derived from the reference map by orthology, which does not show that the pathway is active here.
Class: Metabolism > Metabolism of other amino acids

Reactions:
* 2-Aminoethylphosphonate => CMP-2-aminoethylphosphonate. CTP + 2-Aminoethylphosphonate <=> Diphosphate + CMP-2-aminoethylphosphonate (R04247, EC 2.7.7.14). Catalysed by ethanolamine-phosphate cytidylyltransferase: PCYT2 (135056270).
* CMP-2-aminoethylphosphonate => Diacylglyceryl-2-aminoethylphosphonate. CMP-2-aminoethylphosphonate + 1,2-Diacyl-sn-glycerol <=> CMP + Diacylglyceryl-2-aminoethylphosphonate (R04920, EC 2.7.8.1). Catalysed by choline/ethanolamine phosphotransferase: CEPT1 (135041604).
* N-Trimethyl-2-aminoethylphosphonate => CMP-N-trimethyl-2-aminoethylphosphonate. CTP + N-Trimethyl-2-aminoethylphosphonate <=> Diphosphate + CMP-N-trimethyl-2-aminoethylphosphonate (R02590, EC 2.7.7.15). Catalysed by choline-phosphate cytidylyltransferase: PCYT1A (134909532), PCYT1B (135049814).
* CMP-N-trimethyl-2-aminoethylphosphonate => Diacylglyceryl-N-trimethyl-2-aminoethylphosphonate. CMP-N-trimethyl-2-aminoethylphosphonate + 1,2-Diacyl-sn-glycerol <=> CMP + Diacylglyceryl-N-trimethyl-2-aminoethylphosphonate (R04922, EC 2.7.8.2). Catalysed by choline/ethanolamine phosphotransferase: CEPT1.
